AGORA2 Pseudomonas alcaliphila 34: Lipopolysaccharide biosynthesis
Organism: Pseudomonas alcaliphila 34
31 reactions and 21 genes.
Reactions are grouped by the subsystem they have in other AGORA2 strains.

1. Glucosyltransferase IV, reversible (GLCTR4r), EC 2.4.1.-
   phosphate + Sucrose <=> D-Fructose + D-Glucose 1-phosphate  (cytoplasm)
   Genes: g.25866.CDS.554

2. 3-deoxy-D-manno-octulosonic-acid 8-phosphate synthease, reversible (KDOPSr), EC 2.5.1.55
   D-Arabinose 5-phosphate + H2O + Phosphoenolpyruvate <=> 3-Deoxy-D-manno-octulosonate 8-phosphate + phosphate  (cytoplasm)
   Genes: g.25866.CDS.30

3. 3-deoxy-manno-octulosonate-8-phosphatase (KDOPP), EC 3.1.3.45
   H2O + 3-Deoxy-D-manno-octulosonate 8-phosphate => 3-Deoxy-D-manno-2-octulosonate + phosphate  (cytoplasm)
   Genes: g.25866.CDS.4750

4. 3-deoxy-manno-octulosonate cytidylyltransferase (KDOCT2), EC 2.7.7.38
   CTP + 3-Deoxy-D-manno-2-octulosonate => CMP-3-deoxy-D-manno-octulosonate + Diphosphate  (cytoplasm)
   Genes: g.25866.CDS.3497 or g.25866.CDS.1631 or g.25866.CDS.768

5. 3-deoxy-D-manno-octulosonic acid transferase (CDOSKT), EC 2.4.99.13
   CMP-3-deoxy-D-manno-octulosonate + KDO-lipid IV(A) <=> CMP + H+ + KDO(2)-lipid IV(A)  (cytoplasm)
   Genes: g.25866.CDS.4447

6. Endotoxin Synthesis (lauroyl transferase) (EDTXS1), EC 2.3.1.-
   Dodecanoyl-ACP (n-C12:0ACP) + KDO(2)-lipid IV(A) => acyl carrier protein + KDO(2)-lipid IV(A) with laurate  (cytoplasm)
   Genes: g.25866.CDS.3679 or g.25866.CDS.1068

7. Endotoxin Synthesis (myristoyl transferase) (EDTXS2), EC 2.3.1.-
   KDO(2)-lipid IV(A) with laurate + Myristoyl-ACP (n-C14:0ACP) => acyl carrier protein + KDO(2)-lipid (A)  (cytoplasm)

8. heptosyltransferase I (LPS core synthesis) (HEPT1), EC 2.4.1.-
   ADP-L-glycero-D-manno-heptose + KDO(2)-lipid (A) => ADP + H+ + heptosyl-kdo2-lipidA  (cytoplasm)
   Genes: g.25866.CDS.4450

9. heptosyltransferase II (LPS core synthesis) (HEPT2), EC 2.4.1.-
   ADP-L-glycero-D-manno-heptose + heptosyl-kdo2-lipidA => ADP + H+ + heptosyl-heptosyl-kdo2-lipidA  (cytoplasm)
   Genes: g.25866.CDS.4909

10. LPS heptose kinase I (LPS core synthesis) (HEPK1), EC 2.7.1.166
   ATP + heptosyl-heptosyl-kdo2-lipidA => ADP + H+ + phospho-heptosyl-heptosyl-kdo2-lipidA  (cytoplasm)
   Genes: g.25866.CDS.4162

11. heptosyltransferase III (LPS core synthesis) (HEPT3), EC 2.4.1.-
   ADP-L-glycero-D-manno-heptose + phospho-heptosyl-heptosyl-kdo2-lipidA => ADP + H+ + heptosyl-phospho-heptosyl-heptosyl-kdo2-lipidA  (cytoplasm)

12. LPS heptose kinase II (LPS core synthesis) (HEPK2), EC 2.7.1.167
   ATP + heptosyl-phospho-heptosyl-heptosyl-kdo2-lipidA => ADP + H+ + phospho-heptosyl-phospho-heptosyl-heptosyl-kdo2-lipidA  (cytoplasm)

13. 3-deoxy-D-manno-octulosonic acid transferase III (LPS core biosynthesis) (MOAT3C), EC 2.4.99.12
   CMP-3-deoxy-D-manno-octulosonate + phospho-heptosyl-phospho-heptosyl-heptosyl-kdo2-lipidA => CMP + H+ + kdo-phospho-heptosyl-phospho-heptosyl-heptosyl-kdo2-lipidA  (cytoplasm)

14. rhamnosyltransferase I (LPS core biosynthesis) (RHAT1), EC 2.4.1.-
   dTDP-L-rhamnose + kdo-phospho-heptosyl-phospho-heptosyl-heptosyl-kdo2-lipidA => dTDP + H+ + inner core oligosaccharide lipid A (E coli)  (cytoplasm)

15. glucosyltransferase I (LPS core synthesis) (GLCTR1), EC 2.4.1.-
   inner core oligosaccharide lipid A (E coli) + UDPglucose => glucosyl-inner core oligosaccharide lipid A + H+ + UDP  (cytoplasm)
   Genes: g.25866.CDS.4574

16. galactosyltransferase I (LPS core synthesis) (GALT1), EC 2.4.1.-
   glucosyl-inner core oligosaccharide lipid A + UDPglucose => galactosyl-glucosyl-inner core oligosaccharide lipid A + H+ + UDP  (cytoplasm)

17. glucosyltransferase II (LPS core synthesis) (GLCTR2), EC 2.4.1.-
   galactosyl-glucosyl-inner core oligosaccharide lipid A + UDPglucose => glucosyl-galactosyl-glucosyl-inner core oligosaccharide lipid A + H+ + UDP  (cytoplasm)

18. glucosyltransferase III (LPS core synthesis) (GLCTR3), EC 2.4.1.-
   glucosyl-galactosyl-glucosyl-inner core oligosaccharide lipid A + UDPglucose => glucosyl-glucosyl-galactosyl-glucosyl-inner core oligosaccharide lipid A + H+ + UDP  (cytoplasm)

19. heptosyltransferase IV (LPS core synthesis) (HEPT4), EC 2.4.1.56
   ADP-L-glycero-D-manno-heptose + glucosyl-glucosyl-galactosyl-glucosyl-inner core oligosaccharide lipid A => ADP + core oligosaccharide lipid A + H+  (cytoplasm)

20. 3-deoxy-D-manno-octulosonic acid transferase (MOAT), EC 2.4.99.12
   CMP-3-deoxy-D-manno-octulosonate + 2,3,23-Tetrakis(beta-hydroxymyristoyl)-D-glucosaminyl-1,6-beta-D-glucosamine 1,4-bisphosphate => CMP + H+ + KDO-lipid IV(A)  (cytoplasm)
   Genes: g.25866.CDS.4447

21. sedoheptulose 7-phosphate isomerase (reversible) (S7PIr), EC 5.3.1.-
   Sedoheptulose 7-phosphate <=> D-Glycero-D-manno-heptose 7-phosphate  (cytoplasm)

22. D-glycero-D-manno-heptose 7-phosphate kinase (GMHEPK), EC 2.7.1.167, 2.7.7.70
   ATP + D-Glycero-D-manno-heptose 7-phosphate => ADP + D-Glycero-D-manno-heptose 1,7-bisphosphate + H+  (cytoplasm)

23. D-glycero-D-manno-heptose 1,7-bisphosphate phosphatase (GMHEPPA), EC 3.1.3.82, 3.1.3.83
   D-Glycero-D-manno-heptose 1,7-bisphosphate + H2O => D-Glycero-D-manno-heptose 1-phosphate + phosphate  (cytoplasm)
   Genes: g.25866.CDS.1614

24. D-glycero-D-manno-hepose 1-phosphate adenyltransferase (GMHEPAT), EC 2.7.1.167, 2.7.7.70
   ATP + D-Glycero-D-manno-heptose 1-phosphate + H+ => ADP-D-glycero-D-manno-heptose + Diphosphate  (cytoplasm)

25. ADP-D-glycero-D-manno-heptose epimerase (AGMHE), EC 5.1.3.20
   ADP-D-glycero-D-manno-heptose => ADP-L-glycero-D-manno-heptose  (cytoplasm)

26. dTDP-4-dehydrorhamnose reductase, reversible (TDPDRRr), EC 1.1.1.133
   dTDP-4-dehydro-6-deoxy-L-mannose(2-) + H+ + NADPH <=> dTDP-L-rhamnose + NADP+  (cytoplasm)
   Genes: g.25866.CDS.1922 or g.25866.CDS.445 or g.25866.CDS.1922 or g.25866.CDS.445

27. UDP-3-O-acetylglucosamine deacetylase (UHGADA), EC 3.5.1.108
   H2O + UDP-3-O-(3-hydroxytetradecanoyl)-N-acetylglucosamine => Acetate + UDP-3-O-(3-hydroxytetradecanoyl)-D-glucosamine  (cytoplasm)
   Genes: g.25866.CDS.4700

28. UDP-3-O-(3-hydroxymyristoyl)glucosamine acyltransferase (U23GAAT), EC 2.3.1.191
   (R)-3-Hydroxytetradecanoyl-[acyl-carrier protein] + UDP-3-O-(3-hydroxytetradecanoyl)-D-glucosamine => acyl carrier protein + H+ + UDP-2,3-bis(3-hydroxytetradecanoyl)glucosamine  (cytoplasm)
   Genes: g.25866.CDS.271

29. Lipid A disaccaride synthase (LPADSS), EC 2.4.1.182
   2,3-Bis(3-hydroxytetradecanoyl)-beta-D-glucosaminyl 1-phosphate + UDP-2,3-bis(3-hydroxytetradecanoyl)glucosamine => H+ + Lipid A Disaccharide + UDP  (cytoplasm)
   Genes: g.25866.CDS.254

30. Tetraacyldisaccharide 4kinase (TDSK), EC 2.7.1.130
   ATP + Lipid A Disaccharide => ADP + H+ + 2,3,23-Tetrakis(beta-hydroxymyristoyl)-D-glucosaminyl-1,6-beta-D-glucosamine 1,4-bisphosphate  (cytoplasm)
   Genes: g.25866.CDS.3371

31. UDP-sugar hydrolase (USHD), EC 3.6.1.45
   H2O + UDP-2,3-bis(3-hydroxytetradecanoyl)glucosamine => 2 H+ + 2,3-Bis(3-hydroxytetradecanoyl)-beta-D-glucosaminyl 1-phosphate + UMP  (cytoplasm)
   Genes: g.25866.CDS.2757

Genes: g.25866.CDS.4447, g.25866.CDS.3679, g.25866.CDS.1068, g.25866.CDS.4574, g.25866.CDS.554, g.25866.CDS.1614, g.25866.CDS.4162, g.25866.CDS.4450, g.25866.CDS.4909, g.25866.CDS.3497, g.25866.CDS.1631, g.25866.CDS.768, g.25866.CDS.4750, g.25866.CDS.30, g.25866.CDS.254, g.25866.CDS.1922, g.25866.CDS.445, g.25866.CDS.3371, g.25866.CDS.271, g.25866.CDS.4700, g.25866.CDS.2757